Organism: Prochlorococcus marinus str. MIT 9313. Proteins placed by automatic annotation (unreviewed entries).

Sub-pathway: 2-hydroxy-3-oxobutyl phosphate from D-ribulose 5-phosphate
Step 1 of 1: 3,4-dihydroxy-2-butanone-4-phosphate synthase (EC 4.1.99.12); GTP cyclohydrolase II (EC 3.5.4.25). Genes: ribA (PMT_0708, Q7V7N2)
  D-ribulose 5-phosphate = (2S)-2-hydroxy-3-oxobutyl phosphate + formate + H(+) [RHEA:18457]
  GTP + 4 H2O = 2,5-diamino-6-hydroxy-4-(5-phosphoribosylamino)-pyrimidine + formate + 2 phosphate + 3 H(+) [RHEA:23704]

Sub-pathway: 5-amino-6-(D-ribitylamino)uracil from GTP
Step 2 of 4: diaminohydroxyphosphoribosylaminopyrimidine deaminase (EC 3.5.4.26); 5-amino-6-(5-phosphoribosylamino)uracil reductase (EC 1.1.1.193). Genes: ribD (PMT_0375, Q7TV41)
  2,5-diamino-6-hydroxy-4-(5-phosphoribosylamino)-pyrimidine + H2O + H(+) = 5-amino-6-(5-phospho-D-ribosylamino)uracil + NH4(+) [RHEA:21868]
  5-amino-6-(5-phospho-D-ribitylamino)uracil + NADP(+) = 5-amino-6-(5-phospho-D-ribosylamino)uracil + NADPH + H(+) [RHEA:17845]

Pathway: riboflavin biosynthesis (cofactor biosynthesis) in Prochlorococcus marinus str. MIT 9313.
